A KEGG organism pathway
Organism: Spiroplasma litorale (Prokaryotes > Bacteria > Mycoplasmatota > Spiroplasma)
Derived from the reference map by orthology, which does not show that the pathway is active here.

Reactions
  Propan-2-ol <=> Acetone. Propan-2-ol + NAD+ <=> Acetone + NADH + H+ (R10703, EC 1.1.1.-). Catalysed by alcohol dehydrogenase: adh (SLITO_v1c06560).
  Pyruvate => Acetyl-CoA. Acetyl-CoA + Formate <=> CoA + Pyruvate (R00212, EC 2.3.1.54). Catalysed by formate C-acetyltransferase: pflD (SLITO_v1c00830).
  Butanal => Butanoyl-CoA. Butanal + CoA + NAD+ <=> Butanoyl-CoA + NADH + H+ (R01172, EC 1.2.1.10). Catalysed by acetaldehyde dehydrogenase / alcohol dehydrogenase: adhE (SLITO_v1c00820).

Name of this pathway: Butanoate metabolism - Spiroplasma litorale
KEGG pathway sll00650
Class: Metabolism > Carbohydrate metabolism
